Pathway: Tryptophan metabolism - Thioalkalivibrio sp. K90mix
KEGG pathway tkm00380
Organism: Thioalkalivibrio sp. K90mix (Prokaryotes > Bacteria > other Gammaproteobacteria > Thioalkalivibrio)
Derived from the reference map by orthology, which does not show that the pathway is active here.
Class: Metabolism > Amino acid metabolism

Reactions:
3-Hydroxyanthranilate => Cinnavalininate. 2 3-Hydroxyanthranilate + 4 Oxygen <=> Cinnavalininate + 2 Superoxide + 2 Hydrogen peroxide + 2 H+ (R02670, EC 1.11.1.21). Catalysed by catalase-peroxidase: TK90_2075.
(Indol-3-yl)acetamide => Indole-3-acetate. (Indol-3-yl)acetamide + H2O <=> Indole-3-acetate + Ammonia (R03096, EC 3.5.1.4). Catalysed by amidase: TK90_1371.
2-Oxoadipate => Glutaryl-CoA. 2-Oxoadipate + CoA + NAD+ <=> Glutaryl-CoA + CO2 + NADH + H+ (R01933, EC 1.2.1.-). Catalysed by dihydrolipoyl dehydrogenase: TK90_0353, TK90_0550; 2-oxoglutarate dehydrogenase E2 component (dihydrolipoamide succinyltransferase): TK90_0098.
